Hexose metabolism in Punica granatum

Class: Carbohydrate metabolism. Proteins placed by automatic annotation (unreviewed entries).

Member: aldose 1-epimerase (EC 5.1.3.3). Genes: CDL15_Pgr014731 (A0A218Y042), CRG98_035420 (A0A2I0IKB7), CRG98_033098 (A0A2I0IRC0), LOC116213972 (A0A6P8E4Z9), LOC116213484 (A0A6P8EAV2)
  alpha-D-glucose = beta-D-glucose [RHEA:10264]
Member: hexokinase (EC 2.7.1.1). Genes: CRG98_029551 (A0A2I0J1E0), CRG98_003334 (A0A2I0L6H0)
  a D-hexose + ATP = a D-hexose 6-phosphate + ADP + H(+) [RHEA:22740]
Member: hexokinase (EC 2.7.1.1). Genes: LOC116199615 (A0A218W0M9), LOC116193808 (A0A218XI97), CRG98_029555 (A0A2I0J1D4), CRG98_029552 (A0A2I0J1F0), CRG98_003333 (A0A2I0L693)
  a D-hexose + ATP = a D-hexose 6-phosphate + ADP + H(+) [RHEA:22740]
  D-fructose + ATP = D-fructose 6-phosphate + ADP + H(+) [RHEA:16125]
Other members. Genes: CRG98_038676 (A0A2I0IAC5), CRG98_021787 (A0A2I0JPA8), LOC116188163 (A0A6P8BSN8), LOC116199524 (A0A6P8CPW9), LOC116212948 (A0A6P8E130), LOC116211459 (A0A6P8E2A9)
